Aliivibrio_sp__A11_bc57__testmultiplegenomes_RAST_fbamodel_SEED_model (TheMEMOLab/SalmonMicrobialGenomeAtlas_SMGA): Phenylalanine, tyrosine and tryptophan biosynthesis
Organism: Aliivibrio sp.
20 reactions and 18 genes.
The model file names no subsystems; reactions are grouped by the subsystem or pathway that their identifiers have in BiGG, VMH, KEGG or MetaCyc, so a group may be only a fragment of its pathway.

1. ATP:shikimate 3-phosphotransferase (rxn01739_c0), EC 2.7.1.71
   ATP + Shikimate → ADP + H+ + 3-phosphoshikimate  (cytosol_0)
   Genes: Aliivibrio_sp._A11_bc57__testmultiplegenomes.RAST.CDS.2525

2. Phosphoenolpyruvate 3 phosphoshikimate 5 O 1 carboxyvinyl transferase (rxn02476_c0), EC 2.5.1.19
   Phosphoenolpyruvate + 3-phosphoshikimate ⇌ Phosphate + 5-O--1-Carboxyvinyl-3-phosphoshikimate  (cytosol_0)
   Genes: Aliivibrio_sp._A11_bc57__testmultiplegenomes.RAST.CDS.1695 or Aliivibrio_sp._A11_bc57__testmultiplegenomes.RAST.CDS.248

3. 5 O 1 Carboxyvinyl 3 phosphoshikimate phosphate lyase chorismate forming (rxn01255_c0), EC 4.2.3.5
   5-O--1-Carboxyvinyl-3-phosphoshikimate → Phosphate + Chorismate  (cytosol_0)
   Genes: Aliivibrio_sp._A11_bc57__testmultiplegenomes.RAST.CDS.201

4. Chorismate pyruvate-lyase (amino-accepting) (rxn00727_c0), EC 4.1.3.27
   L-Glutamine + Chorismate → Pyruvate + L-Glutamate + H+ + Anthranilate  (cytosol_0)
   Genes: Aliivibrio_sp._A11_bc57__testmultiplegenomes.RAST.CDS.1192 and Aliivibrio_sp._A11_bc57__testmultiplegenomes.RAST.CDS.1191

5. N 5 Phospho D ribosylanthranilate pyrophosphate phosphoribosyl transferase (rxn00791_c0), EC 2.4.2.18
   Anthranilate + PRPP → PPi + H+ + N-5-phosphoribosyl-anthranilate  (cytosol_0)
   Genes: Aliivibrio_sp._A11_bc57__testmultiplegenomes.RAST.CDS.1193

6. N-(5-Phospho-beta-D-ribosyl)anthranilate ketol-isomerase (rxn02508_c0), EC 5.3.1.24
   N-5-phosphoribosyl-anthranilate ⇌ 1-(2-carboxyphenylamino)-1-deoxyribulose 5-phosphate  (cytosol_0)
   Genes: Aliivibrio_sp._A11_bc57__testmultiplegenomes.RAST.CDS.1194

7. 1 2 Carboxyphenylamino 1 deoxy D ribulose 5 phosphate carboxy lyasecyclizing (rxn02507_c0), EC 4.1.1.48
   H+ + 1-(2-carboxyphenylamino)-1-deoxyribulose 5-phosphate → H2O + CO2 + Indoleglycerol phosphate  (cytosol_0)
   Genes: Aliivibrio_sp._A11_bc57__testmultiplegenomes.RAST.CDS.1194

8. 1S 2R 1 C indol 3 ylglycerol 3 phosphate D glyceraldehyde 3 phosphate lyase (rxn01682_c0), EC 4.1.2.8, 4.2.1.20
   Indoleglycerol phosphate ⇌ Glyceraldehyde3-phosphate + indol  (cytosol_0)
   Genes: Aliivibrio_sp._A11_bc57__testmultiplegenomes.RAST.CDS.1195 and Aliivibrio_sp._A11_bc57__testmultiplegenomes.RAST.CDS.1196

9. L serine hydro lyase adding indole L tryptophan forming (rxn00474_c0), EC 4.2.1.122, 4.2.1.20
   L-Serine + indol → H2O + L-Tryptophan  (cytosol_0)
   Genes: Aliivibrio_sp._A11_bc57__testmultiplegenomes.RAST.CDS.1196 and Aliivibrio_sp._A11_bc57__testmultiplegenomes.RAST.CDS.1195

10. Chorismate pyruvatemutase (rxn01256_c0), EC 5.4.99.5
   Chorismate → Prephenate  (cytosol_0)
   Genes: (Aliivibrio_sp._A11_bc57__testmultiplegenomes.RAST.CDS.1695 or Aliivibrio_sp._A11_bc57__testmultiplegenomes.RAST.CDS.1688) or (Aliivibrio_sp._A11_bc57__testmultiplegenomes.RAST.CDS.1688 or Aliivibrio_sp._A11_bc57__testmultiplegenomes.RAST.CDS.895)

11. Prephenate:NAD+ oxidoreductase(decarboxylating) (rxn01268_c0), EC 1.3.1.12
   NAD + Prephenate → NADH + CO2 + p-hydroxyphenylpyruvate  (cytosol_0)
   Genes: Aliivibrio_sp._A11_bc57__testmultiplegenomes.RAST.CDS.1695 or Aliivibrio_sp._A11_bc57__testmultiplegenomes.RAST.CDS.248

12. Prephenate:NADP+ oxidoreductase(decarboxylating) (rxn01269_c0), EC 1.3.1.13
   NADP + Prephenate → NADPH + CO2 + p-hydroxyphenylpyruvate  (cytosol_0)
   Genes: Aliivibrio_sp._A11_bc57__testmultiplegenomes.RAST.CDS.1695

13. prephenate hydro lyase decarboxylating phenylpyruvate forming (rxn01000_c0), EC 4.2.1.51, 4.2.1.91
   H+ + Prephenate → H2O + CO2 + Phenylpyruvate  (cytosol_0)
   Genes: (Aliivibrio_sp._A11_bc57__testmultiplegenomes.RAST.CDS.1695 or Aliivibrio_sp._A11_bc57__testmultiplegenomes.RAST.CDS.1688) or (Aliivibrio_sp._A11_bc57__testmultiplegenomes.RAST.CDS.895 or Aliivibrio_sp._A11_bc57__testmultiplegenomes.RAST.CDS.1688)

14. chorismate pyruvate lyase amino accepting anthranilate forming (rxn00726_c0), EC 4.1.3.27
   NH3 + Chorismate → H2O + Pyruvate + H+ + Anthranilate  (cytosol_0)
   Genes: Aliivibrio_sp._A11_bc57__testmultiplegenomes.RAST.CDS.1191 and Aliivibrio_sp._A11_bc57__testmultiplegenomes.RAST.CDS.1192

15. Shikimate NADP plus 3 oxidoreductase (rxn01740_c0), EC 1.1.1.25, 1.1.1.282
   NADP + Shikimate ⇌ NADPH + H+ + 3-Dehydroshikimate  (cytosol_0)
   Genes: Aliivibrio_sp._A11_bc57__testmultiplegenomes.RAST.CDS.2301

16. L arogenate hydro lyase decarboxylating L phenylalanine forming (rxn00490_c0), EC 4.2.1.51, 4.2.1.91
   H+ + Pretyrosine → H2O + CO2 + L-Phenylalanine  (cytosol_0)
   Genes: Aliivibrio_sp._A11_bc57__testmultiplegenomes.RAST.CDS.895

17. Phosphoenolpyruvate D erythrose 4 phosphate C 1 carboxyvinyltransferase phosphate hydrolysing 2 carboxy 2 oxoethyl forming (rxn01332_c0), EC 2.5.1.54, 4.1.2.15
   H2O + Phosphoenolpyruvate + D-Erythrose4-phosphate → Phosphate + DAHP  (cytosol_0)
   Genes: Aliivibrio_sp._A11_bc57__testmultiplegenomes.RAST.CDS.3463 or Aliivibrio_sp._A11_bc57__testmultiplegenomes.RAST.CDS.964 or Aliivibrio_sp._A11_bc57__testmultiplegenomes.RAST.CDS.1696

18. 2 Dehydro 3 deoxy D arabino heptonate 7 phosphate phosphate lyase cyclyzing (rxn02212_c0), EC 4.2.3.4
   DAHP → Phosphate + 5-Dehydroquinate  (cytosol_0)
   Genes: Aliivibrio_sp._A11_bc57__testmultiplegenomes.RAST.CDS.2526

19. 3-Dehydroquinate hydro-lyase (rxn02213_c0), EC 4.2.1.10
   5-Dehydroquinate → H2O + 3-Dehydroshikimate  (cytosol_0)
   Genes: Aliivibrio_sp._A11_bc57__testmultiplegenomes.RAST.CDS.2441

20. L-arogenate:NAD+ oxidoreductase (rxn00525_c0), EC 1.3.1.43, 1.3.1.79
   NAD + Pretyrosine → NADH + CO2 + L-Tyrosine  (cytosol_0)
   Genes: Aliivibrio_sp._A11_bc57__testmultiplegenomes.RAST.CDS.1695

Genes: Aliivibrio_sp._A11_bc57__testmultiplegenomes.RAST.CDS.1195, Aliivibrio_sp._A11_bc57__testmultiplegenomes.RAST.CDS.1196, Aliivibrio_sp._A11_bc57__testmultiplegenomes.RAST.CDS.2525, Aliivibrio_sp._A11_bc57__testmultiplegenomes.RAST.CDS.1695, Aliivibrio_sp._A11_bc57__testmultiplegenomes.RAST.CDS.248, Aliivibrio_sp._A11_bc57__testmultiplegenomes.RAST.CDS.2526, Aliivibrio_sp._A11_bc57__testmultiplegenomes.RAST.CDS.1192, Aliivibrio_sp._A11_bc57__testmultiplegenomes.RAST.CDS.1191, Aliivibrio_sp._A11_bc57__testmultiplegenomes.RAST.CDS.1688, Aliivibrio_sp._A11_bc57__testmultiplegenomes.RAST.CDS.895, Aliivibrio_sp._A11_bc57__testmultiplegenomes.RAST.CDS.2301, Aliivibrio_sp._A11_bc57__testmultiplegenomes.RAST.CDS.201, Aliivibrio_sp._A11_bc57__testmultiplegenomes.RAST.CDS.1194, Aliivibrio_sp._A11_bc57__testmultiplegenomes.RAST.CDS.1193, Aliivibrio_sp._A11_bc57__testmultiplegenomes.RAST.CDS.2441, Aliivibrio_sp._A11_bc57__testmultiplegenomes.RAST.CDS.3463, Aliivibrio_sp._A11_bc57__testmultiplegenomes.RAST.CDS.964, Aliivibrio_sp._A11_bc57__testmultiplegenomes.RAST.CDS.1696